Cell cycle organisation > organelle division > mitochondrion and peroxisome division
Amborella trichopoda, MapMan bin assignment (PLAZA 5.0)

Identifier: 13.6.2
Parent bin: Cell cycle organisation > organelle division
Child terms with annotated genes: Cell cycle organisation > organelle division > mitochondrion and peroxisome division > dynamin-like protein (DRP3) (2); Cell cycle organisation > organelle division > mitochondrion and peroxisome division > DRP3-recruiting factor (FIS1) (1); Cell cycle organisation > organelle division > mitochondrion and peroxisome division > division factor (PMD) (1); Cell cycle organisation > organelle division > mitochondrion and peroxisome division > mitochondrial fission factor (NETWORK/ELM1) (1); Cell cycle organisation > organelle division > mitochondrion and peroxisome division > peroxisomal fission factor (PEX11) (2); Cell cycle organisation > organelle division > mitochondrion and peroxisome division > PEX11-repression factor (FHA3) (1)

Cell cycle organisation > organelle division > mitochondrion and peroxisome division > dynamin-like protein (DRP3) (2):
ATR0580G435 ATR0767G113

Cell cycle organisation > organelle division > mitochondrion and peroxisome division > DRP3-recruiting factor (FIS1) (1):
ATR1093G011

Cell cycle organisation > organelle division > mitochondrion and peroxisome division > division factor (PMD) (1):
- ATR0568G074

Cell cycle organisation > organelle division > mitochondrion and peroxisome division > mitochondrial fission factor (NETWORK/ELM1) (1):
ATR0820G255

Cell cycle organisation > organelle division > mitochondrion and peroxisome division > peroxisomal fission factor (PEX11) (2):
ATR0787G130, ATR0796G061

Cell cycle organisation > organelle division > mitochondrion and peroxisome division > PEX11-repression factor (FHA3) (1):
ATR0693G179
